# Lipoic acid metabolism - Planococcus maritimus
KEGG pathway pmat00785
Organism: Planococcus maritimus (Prokaryotes > Bacteria > Bacilli > Planococcus)
Genes are placed on KEGG's reference pathway by orthology. The organism may not use every step.
Only part of this genome's gene assignments is listed here.
Class: Metabolism > Metabolism of cofactors and vitamins

Pyruvate oxidation, pyruvate => acetyl-CoA (module M00307, complete in this genome):
1. Pyruvate + Thiamin diphosphate => 2-(alpha-Hydroxyethyl)thiamine diphosphate. Pyruvate + Thiamin diphosphate <=> 2-(alpha-Hydroxyethyl)thiamine diphosphate + CO2 (R00014, EC 1.2.4.1). Catalysed by pyruvate dehydrogenase E1 component subunit alpha: BBI11_11360; pyruvate dehydrogenase E1 component subunit beta: BBI11_11355.
2. 2-(alpha-Hydroxyethyl)thiamine diphosphate + Enzyme N6-(lipoyl)lysine <=> [Dihydrolipoyllysine-residue acetyltransferase] S-acetyldihydrolipoyllysine + Thiamin diphosphate (R03270, EC 1.2.4.1). Catalysed by pyruvate dehydrogenase E1 component subunit alpha: BBI11_11360; pyruvate dehydrogenase E1 component subunit beta: BBI11_11355.
3. [Dihydrolipoyllysine-residue acetyltransferase] S-acetyldihydrolipoyllysine => Acetyl-CoA + Enzyme N6-(dihydrolipoyl)lysine. Acetyl-CoA + Enzyme N6-(dihydrolipoyl)lysine <=> CoA + [Dihydrolipoyllysine-residue acetyltransferase] S-acetyldihydrolipoyllysine (R02569, EC 2.3.1.12). Catalysed by pyruvate dehydrogenase E2 component (dihydrolipoyllysine-residue acetyltransferase): BBI11_08785, BBI11_11350.
- Alternative to steps 1-3: Pyruvate => Acetyl-CoA. Pyruvate + CoA + NAD+ <=> Acetyl-CoA + CO2 + NADH + H+ (R00209, EC 1.2.1.104). Catalysed by pyruvate dehydrogenase E1 component subunit alpha: BBI11_11360; pyruvate dehydrogenase E1 component subunit beta: BBI11_11355; dihydrolipoyl dehydrogenase: BBI11_08635, BBI11_08790, BBI11_11345; pyruvate dehydrogenase E2 component (dihydrolipoyllysine-residue acetyltransferase): BBI11_08785, BBI11_11350.
4. Enzyme N6-(dihydrolipoyl)lysine <=> Enzyme N6-(lipoyl)lysine. Enzyme N6-(dihydrolipoyl)lysine + NAD+ <=> Enzyme N6-(lipoyl)lysine + NADH + H+ (R07618, EC 1.8.1.4). Catalysed by dihydrolipoyl dehydrogenase: BBI11_08635, BBI11_08790, BBI11_11345.

Glycine cleavage system (module M00621, complete in this genome):
1. Glycine + Lipoylprotein <=> [Protein]-S8-aminomethyldihydrolipoyllysine + CO2 (R03425, EC 1.4.4.2). Catalysed by glycine cleavage system P protein (glycine dehydrogenase) subunit 1: BBI11_08505; glycine cleavage system P protein (glycine dehydrogenase) subunit 2: BBI11_08510.
2. [Protein]-S8-aminomethyldihydrolipoyllysine + Tetrahydrofolate <=> Dihydrolipoylprotein + 5,10-Methylenetetrahydrofolate + Ammonia (R04125, EC 2.1.2.10). Catalysed by glycine cleavage system T protein (aminomethyltransferase): BBI11_08500.
3. Dihydrolipoylprotein <=> Lipoylprotein. Dihydrolipoylprotein + NAD+ <=> Lipoylprotein + NADH + H+ (R03815, EC 1.8.1.4). Catalysed by dihydrolipoyl dehydrogenase: BBI11_08635, BBI11_08790, BBI11_11345.
4. From the substrate of step 2: Glycine + Tetrahydrofolate => Ammonia + 5,10-Methylenetetrahydrofolate. Glycine + Tetrahydrofolate + NAD+ <=> 5,10-Methylenetetrahydrofolate + Ammonia + CO2 + NADH + H+ (R01221, EC 1.4.1.27). Catalysed by glycine cleavage system P protein (glycine dehydrogenase) subunit 1: BBI11_08505; glycine cleavage system P protein (glycine dehydrogenase) subunit 2: BBI11_08510; dihydrolipoyl dehydrogenase: BBI11_08635, BBI11_08790, BBI11_11345; glycine cleavage system T protein (aminomethyltransferase): BBI11_08500; glycine cleavage system H protein: BBI11_06575.

Lipoic acid biosynthesis, animals and bacteria, octanoyl-ACP => dihydrolipoyl-H => dihydrolipoyl-E2 (module M00883, complete in this genome):
1. Octanoyl-[acp] => [Glycine cleavage system H]-N6-octanoyl-L-lysine. Octanoyl-[acp] + Glycine cleavage system H <=> [Glycine cleavage system H]-N6-octanoyl-L-lysine + Acyl-carrier protein (R12428, EC 2.3.1.181). Catalysed by lipoyl(octanoyl) transferase: BBI11_14485.
2. [Glycine cleavage system H]-N6-octanoyl-L-lysine => Dihydrolipoylprotein. [Glycine cleavage system H]-N6-octanoyl-L-lysine + [Fe-S] cluster scaffold protein carrying a [4Fe-4S]2+ cluster + 2 S-Adenosyl-L-methionine + 2 Reduced [2Fe-2S] ferredoxin + 8 H+ <=> Dihydrolipoylprotein + [Fe-S] cluster scaffold protein + 2 Hydrogen sulfide + 4 Fe2+ + 2 L-Methionine + 2 5'-Deoxyadenosine + 2 Oxidized [2Fe-2S] ferredoxin (R12424, EC 2.8.1.8). Catalysed by lipoyl synthase: BBI11_14480.
3. Dihydrolipoylprotein => Enzyme N6-(dihydrolipoyl)lysine. Dihydrolipoylprotein + Lipoyl-carrier protein E2 <=> Glycine cleavage system H + Enzyme N6-(dihydrolipoyl)lysine (R12432, EC 2.3.1.204). Catalysed by lipoyl-[GcvH]:protein N-lipoyltransferase: BBI11_14080.

Further reactions:
- [Lipoyl-carrier protein E2]-N6-octanoyl-L-lysine => Enzyme N6-(dihydrolipoyl)lysine. [Lipoyl-carrier protein E2]-N6-octanoyl-L-lysine + [Fe-S] cluster scaffold protein carrying a [4Fe-4S]2+ cluster + 2 S-Adenosyl-L-methionine + 2 Reduced [2Fe-2S] ferredoxin + 8 H+ <=> Enzyme N6-(dihydrolipoyl)lysine + [Fe-S] cluster scaffold protein + 2 Hydrogen sulfide + 4 Fe2+ + 2 L-Methionine + 2 5'-Deoxyadenosine + 2 Oxidized [2Fe-2S] ferredoxin (R12423, EC 2.8.1.8). Catalysed by lipoyl synthase: BBI11_14480.
- Links Enzyme N6-(dihydrolipoyl)lysine + 2-Methylpropanoyl-CoA and [Dihydrolipoyllysine-residue (2-methylpropanoyl)transferase] S-(2-methylpropanoyl)dihydrolipoyllysine. 2-Methylpropanoyl-CoA + Enzyme N6-(dihydrolipoyl)lysine <=> CoA + [Dihydrolipoyllysine-residue (2-methylpropanoyl)transferase] S-(2-methylpropanoyl)dihydrolipoyllysine (R02662, EC 2.3.1.168). Catalysed by 2-oxoisovalerate dehydrogenase E2 component (dihydrolipoyl transacylase): BBI11_08650.
- Links Enzyme N6-(dihydrolipoyl)lysine + (S)-2-Methylbutanoyl-CoA and [Dihydrolipoyllysine-residue (2-methylpropanoyl)transferase] S-(2-methylbutanoyl)dihydrolipoyllysine. (S)-2-Methylbutanoyl-CoA + Enzyme N6-(dihydrolipoyl)lysine <=> CoA + [Dihydrolipoyllysine-residue (2-methylpropanoyl)transferase] S-(2-methylbutanoyl)dihydrolipoyllysine (R03174, EC 2.3.1.168). Catalysed by 2-oxoisovalerate dehydrogenase E2 component (dihydrolipoyl transacylase): BBI11_08650.
- Links Enzyme N6-(dihydrolipoyl)lysine + 3-Methylbutanoyl-CoA and [Dihydrolipoyllysine-residue (2-methylpropanoyl)transferase] S-(3-methylbutanoyl)dihydrolipoyllysine. 3-Methylbutanoyl-CoA + Enzyme N6-(dihydrolipoyl)lysine <=> CoA + [Dihydrolipoyllysine-residue (2-methylpropanoyl)transferase] S-(3-methylbutanoyl)dihydrolipoyllysine (R04097, EC 2.3.1.168). Catalysed by 2-oxoisovalerate dehydrogenase E2 component (dihydrolipoyl transacylase): BBI11_08650.
- 2-Oxoglutarate + Thiamin diphosphate => 3-Carboxy-1-hydroxypropyl-ThPP. 2-Oxoglutarate + Thiamin diphosphate <=> 3-Carboxy-1-hydroxypropyl-ThPP + CO2 (R00621, EC 1.2.4.2). Catalysed by 2-oxoglutarate dehydrogenase E1 component: BBI11_09685.
- 3-Carboxy-1-hydroxypropyl-ThPP + Enzyme N6-(lipoyl)lysine <=> [Dihydrolipoyllysine-residue succinyltransferase] S-succinyldihydrolipoyllysine + Thiamin diphosphate (R03316, EC 1.2.4.2). Catalysed by 2-oxoglutarate dehydrogenase E1 component: BBI11_09685.
- Links Thiamin diphosphate + 3-Methyl-2-oxobutanoic acid and 2-Methyl-1-hydroxypropyl-ThPP. 3-Methyl-2-oxobutanoic acid + Thiamin diphosphate <=> 2-Methyl-1-hydroxypropyl-ThPP + CO2 (R07599, EC 1.2.4.4). Catalysed by 2-oxoisovalerate dehydrogenase E1 component subunit alpha: BBI11_08640; 2-oxoisovalerate dehydrogenase E1 component subunit beta: BBI11_08645.
- Links 2-Methyl-1-hydroxypropyl-ThPP + Enzyme N6-(lipoyl)lysine and Thiamin diphosphate + [Dihydrolipoyllysine-residue (2-methylpropanoyl)transferase] S-(2-methylpropanoyl)dihydrolipoyllysine. 2-Methyl-1-hydroxypropyl-ThPP + Enzyme N6-(lipoyl)lysine <=> [Dihydrolipoyllysine-residue (2-methylpropanoyl)transferase] S-(2-methylpropanoyl)dihydrolipoyllysine + Thiamin diphosphate (R07600, EC 1.2.4.4). Catalysed by 2-oxoisovalerate dehydrogenase E1 component subunit alpha: BBI11_08640; 2-oxoisovalerate dehydrogenase E1 component subunit beta: BBI11_08645.
- Links Thiamin diphosphate + 4-Methyl-2-oxopentanoate and 3-Methyl-1-hydroxybutyl-ThPP. 4-Methyl-2-oxopentanoate + Thiamin diphosphate <=> 3-Methyl-1-hydroxybutyl-ThPP + CO2 (R07601, EC 1.2.4.4). Catalysed by 2-oxoisovalerate dehydrogenase E1 component subunit alpha: BBI11_08640; 2-oxoisovalerate dehydrogenase E1 component subunit beta: BBI11_08645.
- Links 3-Methyl-1-hydroxybutyl-ThPP + Enzyme N6-(lipoyl)lysine and Thiamin diphosphate + [Dihydrolipoyllysine-residue (2-methylpropanoyl)transferase] S-(3-methylbutanoyl)dihydrolipoyllysine. 3-Methyl-1-hydroxybutyl-ThPP + Enzyme N6-(lipoyl)lysine <=> [Dihydrolipoyllysine-residue (2-methylpropanoyl)transferase] S-(3-methylbutanoyl)dihydrolipoyllysine + Thiamin diphosphate (R07602, EC 1.2.4.4). Catalysed by 2-oxoisovalerate dehydrogenase E1 component subunit alpha: BBI11_08640; 2-oxoisovalerate dehydrogenase E1 component subunit beta: BBI11_08645.
- Links Thiamin diphosphate + (S)-3-Methyl-2-oxopentanoic acid and 2-Methyl-1-hydroxybutyl-ThPP. (S)-3-Methyl-2-oxopentanoic acid + Thiamin diphosphate <=> 2-Methyl-1-hydroxybutyl-ThPP + CO2 (R07603, EC 1.2.4.4). Catalysed by 2-oxoisovalerate dehydrogenase E1 component subunit alpha: BBI11_08640; 2-oxoisovalerate dehydrogenase E1 component subunit beta: BBI11_08645.
- Links 2-Methyl-1-hydroxybutyl-ThPP + Enzyme N6-(lipoyl)lysine and Thiamin diphosphate + [Dihydrolipoyllysine-residue (2-methylpropanoyl)transferase] S-(2-methylbutanoyl)dihydrolipoyllysine. 2-Methyl-1-hydroxybutyl-ThPP + Enzyme N6-(lipoyl)lysine <=> [Dihydrolipoyllysine-residue (2-methylpropanoyl)transferase] S-(2-methylbutanoyl)dihydrolipoyllysine + Thiamin diphosphate (R07604, EC 1.2.4.4). Catalysed by 2-oxoisovalerate dehydrogenase E1 component subunit alpha: BBI11_08640; 2-oxoisovalerate dehydrogenase E1 component subunit beta: BBI11_08645.
- [Dihydrolipoyllysine-residue succinyltransferase] S-glutaryldihydrolipoyllysine => Enzyme N6-(dihydrolipoyl)lysine + Glutaryl-CoA. Glutaryl-CoA + Enzyme N6-(dihydrolipoyl)lysine <=> CoA + [Dihydrolipoyllysine-residue succinyltransferase] S-glutaryldihydrolipoyllysine (R02571, EC 2.3.1.61). Catalysed by 2-oxoglutarate dehydrogenase E2 component (dihydrolipoamide succinyltransferase): BBI11_09680.
- [Dihydrolipoyllysine-residue succinyltransferase] S-succinyldihydrolipoyllysine => Succinyl-CoA + Enzyme N6-(dihydrolipoyl)lysine. Succinyl-CoA + Enzyme N6-(dihydrolipoyl)lysine <=> CoA + [Dihydrolipoyllysine-residue succinyltransferase] S-succinyldihydrolipoyllysine (R02570, EC 2.3.1.61). Catalysed by 2-oxoglutarate dehydrogenase E2 component (dihydrolipoamide succinyltransferase): BBI11_09680.
- (R)-Lipoate => Lipoyl-AMP. ATP + (R)-Lipoate <=> Diphosphate + Lipoyl-AMP (R07770, EC 6.3.1.20). Catalysed by lipoate---protein ligase: BBI11_06260.
- Octanoic acid => [Lipoyl-carrier protein E2]-N6-octanoyl-L-lysine. ATP + Octanoic acid + Lipoyl-carrier protein E2 <=> [Lipoyl-carrier protein E2]-N6-octanoyl-L-lysine + AMP + Diphosphate (R12429, EC 6.3.1.20). Catalysed by lipoate---protein ligase: BBI11_06260.
- (R)-Lipoate => Lipoylprotein. ATP + (R)-Lipoate + Glycine cleavage system H <=> Lipoylprotein + AMP + Diphosphate (R12433, EC 6.3.1.20). Catalysed by lipoate---protein ligase: BBI11_06260.
- Dihydrolipoate => Dihydrolipoyl-AMP. ATP + Dihydrolipoate <=> Dihydrolipoyl-AMP + Diphosphate (R12434). Catalysed by lipoate---protein ligase: BBI11_06260.
- (R)-Lipoate => Enzyme N6-(lipoyl)lysine. ATP + (R)-Lipoate + Lipoyl-carrier protein E2 <=> Enzyme N6-(lipoyl)lysine + AMP + Diphosphate (R12449, EC 6.3.1.20). Catalysed by lipoate---protein ligase: BBI11_06260.

Modules complete in this genome:
- Glycine cleavage system (M00621)
- Pyruvate oxidation, pyruvate => acetyl-CoA (M00307)
- Lipoic acid biosynthesis, animals and bacteria, octanoyl-ACP => dihydrolipoyl-H => dihydrolipoyl-E2 (M00883)
